Organism: Pseudonocardia endophytica. Proteins placed by automatic annotation (unreviewed entries).

Sub-pathway: IMP from 5-formamido-1-(5-phospho-D-ribosyl)imidazole-4-carboxamide
Step 1 of 1: IMP cyclohydrolase (EC 3.5.4.10); phosphoribosylaminoimidazolecarboxamide formyltransferase (EC 2.1.2.3). Genes: purH (EV378_4382, A0A4R1HHW9)
  IMP + H2O = 5-formamido-1-(5-phospho-D-ribosyl)imidazole-4-carboxamide [RHEA:18445]
  (6R)-10-formyltetrahydrofolate + 5-amino-1-(5-phospho-beta-D-ribosyl)imidazole-4-carboxamide = 5-formamido-1-(5-phospho-D-ribosyl)imidazole-4-carboxamide + (6S)-5,6,7,8-tetrahydrofolate [RHEA:22192]

Sub-pathway: N(1)-(5-phospho-D-ribosyl)glycinamide from 5-phospho-alpha-D-ribose 1-diphosphate
Step 1 of 2: amidophosphoribosyltransferase (EC 2.4.2.14). Genes: purF (EV378_2929, A0A4R1HWF0)
  5-phospho-beta-D-ribosylamine + L-glutamate + diphosphate = 5-phospho-alpha-D-ribose 1-diphosphate + L-glutamine + H2O [RHEA:14905]
Step 2 of 2: phosphoribosylamine--glycine ligase (EC 6.3.4.13). Genes: purD (EV378_2949, A0A4R1HZS9)
  5-phospho-beta-D-ribosylamine + glycine + ATP = N(1)-(5-phospho-beta-D-ribosyl)glycinamide + ADP + phosphate + H(+) [RHEA:17453]

Sub-pathway: N(2)-formyl-N(1)-(5-phospho-D-ribosyl)glycinamide from N(1)-(5-phospho-D-ribosyl)glycinamide (10-formyl THF route)
Step 1 of 1: phosphoribosylglycinamide formyltransferase 1 (EC 2.1.2.2). Genes: purN (EV378_4381, A0A4R1HSP9)
  N(1)-(5-phospho-beta-D-ribosyl)glycinamide + (6R)-10-formyltetrahydrofolate = N(2)-formyl-N(1)-(5-phospho-beta-D-ribosyl)glycinamide + (6S)-5,6,7,8-tetrahydrofolate + H(+) [RHEA:15053]

Sub-pathway: N(2)-formyl-N(1)-(5-phospho-D-ribosyl)glycinamide from N(1)-(5-phospho-D-ribosyl)glycinamide (formate route)
Step 1 of 1: phosphoribosylglycinamide formyltransferase 2 (EC 6.3.1.21). Genes: purT (EV378_0165, A0A4R1HSY1)
  N(1)-(5-phospho-beta-D-ribosyl)glycinamide + formate + ATP = N(2)-formyl-N(1)-(5-phospho-beta-D-ribosyl)glycinamide + ADP + phosphate + H(+) [RHEA:24829]

Sub-pathway: 5-amino-1-(5-phospho-D-ribosyl)imidazole from N(2)-formyl-N(1)-(5-phospho-D-ribosyl)glycinamide
Step 1 of 2: phosphoribosylformylglycinamidine synthase (EC 6.3.5.3). Genes: purL (EV378_2931, A0A4V2PJ44)
  N(2)-formyl-N(1)-(5-phospho-beta-D-ribosyl)glycinamide + L-glutamine + ATP + H2O = 2-formamido-N(1)-(5-O-phospho-beta-D-ribosyl)acetamidine + L-glutamate + ADP + phosphate + H(+) [RHEA:17129]
Step 1 of 2: phosphoribosylformylglycinamidine synthase (EC 6.3.5.3); glutaminase (EC 3.5.1.2). Genes: purQ (EV378_5647, A0A4R1HHG7)
  N(2)-formyl-N(1)-(5-phospho-beta-D-ribosyl)glycinamide + L-glutamine + ATP + H2O = 2-formamido-N(1)-(5-O-phospho-beta-D-ribosyl)acetamidine + L-glutamate + ADP + phosphate + H(+) [RHEA:17129]
  L-glutamine + H2O = L-glutamate + NH4(+) [RHEA:15889]
Step 2 of 2: phosphoribosylformylglycinamidine cyclo-ligase (EC 6.3.3.1). Genes: purM (EV378_2928, A0A4R1HZQ9)
  2-formamido-N(1)-(5-O-phospho-beta-D-ribosyl)acetamidine + ATP = 5-amino-1-(5-phospho-beta-D-ribosyl)imidazole + ADP + phosphate + H(+) [RHEA:23032]

Sub-pathway: 5-amino-1-(5-phospho-D-ribosyl)imidazole-4-carboxylate from 5-amino-1-(5-phospho-D-ribosyl)imidazole (N5-CAIR route)
Step 1 of 2: 5-(carboxyamino)imidazole ribonucleotide synthase (EC 6.3.4.18). Genes: purK (EV378_4478, A0A4R1HLM2)
  5-amino-1-(5-phospho-beta-D-ribosyl)imidazole + hydrogencarbonate + ATP = 5-carboxyamino-1-(5-phospho-D-ribosyl)imidazole + ADP + phosphate + 2 H(+) [RHEA:19317]
Step 2 of 2: 5-(carboxyamino)imidazole ribonucleotide mutase (EC 5.4.99.18). Genes: purE (EV378_4479, A0A4R1HJS3)
  5-carboxyamino-1-(5-phospho-D-ribosyl)imidazole + H(+) = 5-amino-1-(5-phospho-D-ribosyl)imidazole-4-carboxylate [RHEA:13193]

Sub-pathway: 5-amino-1-(5-phospho-D-ribosyl)imidazole-4-carboxamide from 5-amino-1-(5-phospho-D-ribosyl)imidazole-4-carboxylate
Step 1 of 2: phosphoribosylaminoimidazolesuccinocarboxamide synthase (EC 6.3.2.6). Genes: purC (EV378_2943, A0A4R1HWG8)
  5-amino-1-(5-phospho-D-ribosyl)imidazole-4-carboxylate + L-aspartate + ATP = (2S)-2-[5-amino-1-(5-phospho-beta-D-ribosyl)imidazole-4-carboxamido]succinate + ADP + phosphate + 2 H(+) [RHEA:22628]
Step 2 of 2: adenylosuccinate lyase (EC 4.3.2.2). Genes: EV378_2944 (A0A4R1HXI8)
  (2S)-2-[5-amino-1-(5-phospho-beta-D-ribosyl)imidazole-4-carboxamido]succinate = 5-amino-1-(5-phospho-beta-D-ribosyl)imidazole-4-carboxamide + fumarate [RHEA:23920]
  N(6)-(1,2-dicarboxyethyl)-AMP = fumarate + AMP [RHEA:16853]

Sub-pathway: formate from 10-formyl-5,6,7,8-tetrahydrofolate
Step 1 of 1: formyltetrahydrofolate deformylase (EC 3.5.1.10). Genes: purU (EV378_5784, A0A4R1HLA5), purU (EV378_2796, A0A4R1I149)
  (6R)-10-formyltetrahydrofolate + H2O = (6S)-5,6,7,8-tetrahydrofolate + formate + H(+) [RHEA:19833]

Pathway: IMP biosynthesis via de novo pathway (purine metabolism) in Pseudonocardia endophytica.
